# Fatty acid degradation - Streptococcus suis D12 (serotype 9)
KEGG pathway ssk00071
Organism: Streptococcus suis D12 (serotype 9) (Prokaryotes > Bacteria > Bacilli > Streptococcus)
The steps and any description are KEGG's general ones. This genome's genes are matched to them by orthology.
Class: Metabolism > Lipid metabolism

Reactions:
3-Oxohexanoyl-CoA <=> Butanoyl-CoA + Acetyl-CoA. Acetyl-CoA + Butanoyl-CoA <=> CoA + 3-Oxohexanoyl-CoA (R01177, EC 2.3.1.9). Catalysed by acetyl-CoA C-acetyltransferase: SSUD12_1595.
Acetoacetyl-CoA <=> Acetyl-CoA. 2 Acetyl-CoA <=> CoA + Acetoacetyl-CoA (R00238, EC 2.3.1.9). Catalysed by acetyl-CoA C-acetyltransferase: SSUD12_1595.
Primary alcohol <=> Aldehyde. Primary alcohol + NAD+ <=> Aldehyde + NADH + H+ (R00623, EC 1.1.1.1). Catalysed by acetaldehyde dehydrogenase / alcohol dehydrogenase: SSUD12_0257; alcohol dehydrogenase, propanol-preferring: adhA (SSUD12_0256).
